Organism: Panicum virgatum
Source: PlantRegMap (part 1 of 3)

Genes with the motif in their promoter (3568):
Pavir.1KG001000, Pavir.1KG017200, Pavir.1KG021900, Pavir.1KG026600, Pavir.1KG030500, Pavir.1KG030700, Pavir.1KG032900, Pavir.1KG034600, Pavir.1KG035700, Pavir.1KG036800, Pavir.1KG047600, Pavir.1KG047700, Pavir.1KG051500, Pavir.1KG052600, Pavir.1KG054400, Pavir.1KG056100, Pavir.1KG062100, Pavir.1KG065600, Pavir.1KG070500, Pavir.1KG071000, Pavir.1KG071800, Pavir.1KG073400, Pavir.1KG081800, Pavir.1KG083300, Pavir.1KG084500,
Pavir.1KG084600, Pavir.1KG085100, Pavir.1KG086600, Pavir.1KG089200, Pavir.1KG100800, Pavir.1KG104200, Pavir.1KG116100, Pavir.1KG116400, Pavir.1KG119600, Pavir.1KG124200, Pavir.1KG131700, Pavir.1KG140900, Pavir.1KG141000, Pavir.1KG153100, Pavir.1KG153700, Pavir.1KG154100, Pavir.1KG154200, Pavir.1KG156100, Pavir.1KG158300, Pavir.1KG162400, Pavir.1KG171100, Pavir.1KG173400, Pavir.1KG174300, Pavir.1KG174900, Pavir.1KG176600,
Pavir.1KG179500, Pavir.1KG182500, Pavir.1KG182700, Pavir.1KG190100, Pavir.1KG192400, Pavir.1KG193200, Pavir.1KG193500, Pavir.1KG194800, Pavir.1KG195100, Pavir.1KG201000, Pavir.1KG205500, Pavir.1KG206700, Pavir.1KG211600, Pavir.1KG219800, Pavir.1KG224700, Pavir.1KG227800, Pavir.1KG230000, Pavir.1KG232000, Pavir.1KG236000, Pavir.1KG241100, Pavir.1KG243700, Pavir.1KG245600, Pavir.1KG246400, Pavir.1KG246900, Pavir.1KG252100,
Pavir.1KG253800, Pavir.1KG256900, Pavir.1KG258700, Pavir.1KG259300, Pavir.1KG267300, Pavir.1KG271500, Pavir.1KG271900, Pavir.1KG274100, Pavir.1KG281300, Pavir.1KG283200, Pavir.1KG283600, Pavir.1KG283700, Pavir.1KG286800, Pavir.1KG288500, Pavir.1KG290400, Pavir.1KG292400, Pavir.1KG294300, Pavir.1KG301700, Pavir.1KG302400, Pavir.1KG308100, Pavir.1KG309400, Pavir.1KG311400, Pavir.1KG312000, Pavir.1KG313500, Pavir.1KG317500,
Pavir.1KG323800, Pavir.1KG337300, Pavir.1KG338900, Pavir.1KG339000, Pavir.1KG339600, Pavir.1KG345800, Pavir.1KG351800, Pavir.1KG352500, Pavir.1KG354200, Pavir.1KG355800, Pavir.1KG356800, Pavir.1KG358300, Pavir.1KG359300, Pavir.1KG361200, Pavir.1KG363200, Pavir.1KG366300, Pavir.1KG378400, Pavir.1KG378500, Pavir.1KG379100, Pavir.1KG380600, Pavir.1KG382900, Pavir.1KG389000, Pavir.1KG397200, Pavir.1KG398000, Pavir.1KG404000,
Pavir.1KG407400, Pavir.1KG407500, Pavir.1KG407900, Pavir.1KG414000, Pavir.1KG418600, Pavir.1KG419400, Pavir.1KG419500, Pavir.1KG420400, Pavir.1KG420500, Pavir.1KG422500, Pavir.1KG425500, Pavir.1KG428600, Pavir.1KG428900, Pavir.1KG434700, Pavir.1KG435600, Pavir.1KG438100, Pavir.1KG444900, Pavir.1KG447700, Pavir.1KG450300, Pavir.1KG452200, Pavir.1KG456100, Pavir.1KG456200, Pavir.1KG456300, Pavir.1KG458200, Pavir.1KG458300,
Pavir.1KG458500, Pavir.1KG463300, Pavir.1KG463400, Pavir.1KG463800, Pavir.1KG467300, Pavir.1KG467700, Pavir.1KG468600, Pavir.1KG469100, Pavir.1KG469300, Pavir.1KG470000, Pavir.1KG473900, Pavir.1KG474600, Pavir.1KG476600, Pavir.1KG477100, Pavir.1KG477900, Pavir.1KG482800, Pavir.1KG484600, Pavir.1KG485000, Pavir.1KG489100, Pavir.1KG490800, Pavir.1KG496400, Pavir.1KG498100, Pavir.1KG498500, Pavir.1KG504100, Pavir.1KG507300,
Pavir.1KG507900, Pavir.1KG510100, Pavir.1KG510500, Pavir.1KG516700, Pavir.1KG519400, Pavir.1KG521900, Pavir.1KG530500, Pavir.1KG533500, Pavir.1KG543700, Pavir.1KG544800, Pavir.1KG544900, Pavir.1KG545400, Pavir.1KG545500, Pavir.1KG546200, Pavir.1KG547500, Pavir.1KG547800, Pavir.1KG547900, Pavir.1KG551400, Pavir.1KG552300, Pavir.1KG558000, Pavir.1KG559300, Pavir.1NG004400, Pavir.1NG004700, Pavir.1NG009200, Pavir.1NG010100,
Pavir.1NG021400, Pavir.1NG024900, Pavir.1NG026200, Pavir.1NG026500, Pavir.1NG033800, Pavir.1NG035600, Pavir.1NG038700, Pavir.1NG042100, Pavir.1NG044000, Pavir.1NG046400, Pavir.1NG052300, Pavir.1NG054100, Pavir.1NG060300, Pavir.1NG064200, Pavir.1NG065700, Pavir.1NG071700, Pavir.1NG079300, Pavir.1NG084300, Pavir.1NG084400, Pavir.1NG084700, Pavir.1NG087600, Pavir.1NG092800, Pavir.1NG093200, Pavir.1NG093300, Pavir.1NG102700,
Pavir.1NG114100, Pavir.1NG118900, Pavir.1NG119600, Pavir.1NG126100, Pavir.1NG127000, Pavir.1NG133400, Pavir.1NG137900, Pavir.1NG138000, Pavir.1NG140400, Pavir.1NG151900, Pavir.1NG153300, Pavir.1NG153400, Pavir.1NG157900, Pavir.1NG158200, Pavir.1NG167200, Pavir.1NG176800, Pavir.1NG177100, Pavir.1NG178100, Pavir.1NG180200, Pavir.1NG180300, Pavir.1NG181300, Pavir.1NG182400, Pavir.1NG182600, Pavir.1NG182700, Pavir.1NG183300,
Pavir.1NG186400, Pavir.1NG187000, Pavir.1NG188800, Pavir.1NG189800, Pavir.1NG191000, Pavir.1NG194800, Pavir.1NG195200, Pavir.1NG195500, Pavir.1NG196300, Pavir.1NG196400, Pavir.1NG197000, Pavir.1NG198100, Pavir.1NG203700, Pavir.1NG204000, Pavir.1NG205900, Pavir.1NG206400, Pavir.1NG212000, Pavir.1NG212400, Pavir.1NG216000, Pavir.1NG216400, Pavir.1NG223100, Pavir.1NG223800, Pavir.1NG231300, Pavir.1NG234400, Pavir.1NG238300,
Pavir.1NG238900, Pavir.1NG242700, Pavir.1NG246900, Pavir.1NG247500, Pavir.1NG254300, Pavir.1NG267200, Pavir.1NG269500, Pavir.1NG271000, Pavir.1NG273400, Pavir.1NG277300, Pavir.1NG280600, Pavir.1NG281400, Pavir.1NG282000, Pavir.1NG290300, Pavir.1NG290900, Pavir.1NG297400, Pavir.1NG303400, Pavir.1NG303800, Pavir.1NG306000, Pavir.1NG308100, Pavir.1NG312900, Pavir.1NG313200, Pavir.1NG313900, Pavir.1NG318800, Pavir.1NG320600,
Pavir.1NG331800, Pavir.1NG336600, Pavir.1NG339600, Pavir.1NG344000, Pavir.1NG344600, Pavir.1NG346500, Pavir.1NG349700, Pavir.1NG350900, Pavir.1NG354000, Pavir.1NG357200, Pavir.1NG358700, Pavir.1NG359200, Pavir.1NG360800, Pavir.1NG364100, Pavir.1NG366300, Pavir.1NG367700, Pavir.1NG372300, Pavir.1NG373800, Pavir.1NG381400, Pavir.1NG381700, Pavir.1NG385700, Pavir.1NG387900, Pavir.1NG389100, Pavir.1NG390200, Pavir.1NG399100,
Pavir.1NG399800, Pavir.1NG401900, Pavir.1NG404000, Pavir.1NG408500, Pavir.1NG409300, Pavir.1NG415000, Pavir.1NG422300, Pavir.1NG424500, Pavir.1NG429100, Pavir.1NG433000, Pavir.1NG435200, Pavir.1NG441100, Pavir.1NG445000, Pavir.1NG449800, Pavir.1NG450600, Pavir.1NG459900, Pavir.1NG461200, Pavir.1NG465700, Pavir.1NG469900, Pavir.1NG478200, Pavir.1NG479400, Pavir.1NG480300, Pavir.1NG484000, Pavir.1NG485700, Pavir.1NG486400,
Pavir.1NG487500, Pavir.1NG487700, Pavir.1NG488000, Pavir.1NG488200, Pavir.1NG495900, Pavir.1NG496100, Pavir.1NG499000, Pavir.1NG501000, Pavir.1NG503600, Pavir.1NG503700, Pavir.1NG504400, Pavir.1NG505200, Pavir.1NG509200, Pavir.1NG513200, Pavir.1NG514800, Pavir.1NG516500, Pavir.1NG518000, Pavir.1NG518100, Pavir.1NG519300, Pavir.1NG519600, Pavir.1NG521000, Pavir.1NG524300, Pavir.1NG530900, Pavir.1NG537600, Pavir.1NG539600,
Pavir.1NG543500, Pavir.1NG545900, Pavir.2KG001700, Pavir.2KG002700, Pavir.2KG003400, Pavir.2KG006200, Pavir.2KG011500, Pavir.2KG022900, Pavir.2KG025600, Pavir.2KG028200, Pavir.2KG033300, Pavir.2KG035500, Pavir.2KG044800, Pavir.2KG045000, Pavir.2KG046700, Pavir.2KG048600, Pavir.2KG049300, Pavir.2KG056800, Pavir.2KG059300, Pavir.2KG062400, Pavir.2KG067800, Pavir.2KG070900, Pavir.2KG072900, Pavir.2KG075200, Pavir.2KG079700,
Pavir.2KG083700, Pavir.2KG089800, Pavir.2KG091100, Pavir.2KG093100, Pavir.2KG094900, Pavir.2KG095500, Pavir.2KG100500, Pavir.2KG101400, Pavir.2KG108700, Pavir.2KG110200, Pavir.2KG112200, Pavir.2KG114200, Pavir.2KG115100, Pavir.2KG117000, Pavir.2KG117700, Pavir.2KG119200, Pavir.2KG120200, Pavir.2KG129200, Pavir.2KG130900, Pavir.2KG138100, Pavir.2KG140000, Pavir.2KG142100, Pavir.2KG142600, Pavir.2KG144200, Pavir.2KG147400,
Pavir.2KG151400, Pavir.2KG152000, Pavir.2KG159100, Pavir.2KG160100, Pavir.2KG164300, Pavir.2KG178800, Pavir.2KG185000, Pavir.2KG187700, Pavir.2KG190100, Pavir.2KG201000, Pavir.2KG201500, Pavir.2KG204600, Pavir.2KG211100, Pavir.2KG211400, Pavir.2KG211500, Pavir.2KG215100, Pavir.2KG216600, Pavir.2KG219500, Pavir.2KG219700, Pavir.2KG220100, Pavir.2KG223800, Pavir.2KG224900, Pavir.2KG225300, Pavir.2KG231100, Pavir.2KG234400,
Pavir.2KG234500, Pavir.2KG236600, Pavir.2KG236900, Pavir.2KG238200, Pavir.2KG238800, Pavir.2KG239900, Pavir.2KG242800, Pavir.2KG246800, Pavir.2KG256100, Pavir.2KG257800, Pavir.2KG266200, Pavir.2KG266400, Pavir.2KG266600, Pavir.2KG270600, Pavir.2KG271200, Pavir.2KG273100, Pavir.2KG277400, Pavir.2KG278900, Pavir.2KG282600, Pavir.2KG293300, Pavir.2KG296300, Pavir.2KG297600, Pavir.2KG302500, Pavir.2KG306400, Pavir.2KG306600,
Pavir.2KG318100, Pavir.2KG321400, Pavir.2KG328500, Pavir.2KG331300, Pavir.2KG340000, Pavir.2KG343700, Pavir.2KG344400, Pavir.2KG346100, Pavir.2KG347100, Pavir.2KG353500, Pavir.2KG355600, Pavir.2KG356100, Pavir.2KG356600, Pavir.2KG362000, Pavir.2KG367100, Pavir.2KG367900, Pavir.2KG368400, Pavir.2KG369300, Pavir.2KG370300, Pavir.2KG373300, Pavir.2KG374400, Pavir.2KG375400, Pavir.2KG382500, Pavir.2KG384000, Pavir.2KG391100,
Pavir.2KG395800, Pavir.2KG398000, Pavir.2KG403000, Pavir.2KG405900, Pavir.2KG413000, Pavir.2KG424000, Pavir.2KG424400, Pavir.2KG426700, Pavir.2KG426800, Pavir.2KG430100, Pavir.2KG431300, Pavir.2KG433700, Pavir.2KG433800, Pavir.2KG434800, Pavir.2KG437400, Pavir.2KG440800, Pavir.2KG446600, Pavir.2KG448400, Pavir.2KG448700, Pavir.2KG461000, Pavir.2KG462200, Pavir.2KG464700, Pavir.2KG467200, Pavir.2KG467900, Pavir.2KG470800,
Pavir.2KG472000, Pavir.2KG474200, Pavir.2KG475100, Pavir.2KG475200, Pavir.2KG475800, Pavir.2KG476500, Pavir.2KG478100, Pavir.2KG480300, Pavir.2KG481900, Pavir.2KG482100, Pavir.2KG482900, Pavir.2KG483200, Pavir.2KG486800, Pavir.2KG487900, Pavir.2KG489200, Pavir.2KG491400, Pavir.2KG491700, Pavir.2KG493700, Pavir.2KG493800, Pavir.2KG498800, Pavir.2KG499000, Pavir.2KG499300, Pavir.2KG499400, Pavir.2KG511500, Pavir.2KG518600,
Pavir.2KG520500, Pavir.2KG521400, Pavir.2KG526700, Pavir.2KG529000, Pavir.2KG530900, Pavir.2KG537500, Pavir.2KG537700, Pavir.2KG539200, Pavir.2KG539300, Pavir.2KG548200, Pavir.2KG548600, Pavir.2KG550700, Pavir.2KG552300, Pavir.2KG552500, Pavir.2KG552800, Pavir.2KG552900, Pavir.2KG555900, Pavir.2KG561500, Pavir.2KG561800, Pavir.2KG565600, Pavir.2KG569600, Pavir.2KG572800, Pavir.2KG573800, Pavir.2KG573900, Pavir.2KG576400,
Pavir.2KG580300, Pavir.2KG582300, Pavir.2KG586100, Pavir.2KG591500, Pavir.2NG007400, Pavir.2NG007500, Pavir.2NG010600, Pavir.2NG017300, Pavir.2NG017900, Pavir.2NG018000, Pavir.2NG019600, Pavir.2NG021000, Pavir.2NG024200, Pavir.2NG024600, Pavir.2NG025100, Pavir.2NG029600, Pavir.2NG029700, Pavir.2NG029800, Pavir.2NG036200, Pavir.2NG043600, Pavir.2NG047200, Pavir.2NG052800, Pavir.2NG053400, Pavir.2NG053500, Pavir.2NG055100,
Pavir.2NG057100, Pavir.2NG058900, Pavir.2NG063900, Pavir.2NG065000, Pavir.2NG069700, Pavir.2NG071900, Pavir.2NG072300, Pavir.2NG075900, Pavir.2NG079200, Pavir.2NG079800, Pavir.2NG079900, Pavir.2NG081400, Pavir.2NG082600, Pavir.2NG087500, Pavir.2NG089900, Pavir.2NG091600, Pavir.2NG100900, Pavir.2NG104400, Pavir.2NG105100, Pavir.2NG105900, Pavir.2NG110400, Pavir.2NG112400, Pavir.2NG115800, Pavir.2NG115900, Pavir.2NG121200,
Pavir.2NG122900, Pavir.2NG123300, Pavir.2NG123500, Pavir.2NG124200, Pavir.2NG129000, Pavir.2NG134100, Pavir.2NG138300, Pavir.2NG139800, Pavir.2NG143700, Pavir.2NG143900, Pavir.2NG147600, Pavir.2NG147900, Pavir.2NG148000, Pavir.2NG148200, Pavir.2NG150600, Pavir.2NG151600, Pavir.2NG152300, Pavir.2NG169700, Pavir.2NG170400, Pavir.2NG170600, Pavir.2NG171700, Pavir.2NG180900, Pavir.2NG184100, Pavir.2NG184600, Pavir.2NG184700,
Pavir.2NG190900, Pavir.2NG195300, Pavir.2NG197500, Pavir.2NG199300, Pavir.2NG200600, Pavir.2NG208000, Pavir.2NG214700, Pavir.2NG216500, Pavir.2NG219700, Pavir.2NG219800, Pavir.2NG221700, Pavir.2NG228000, Pavir.2NG229800, Pavir.2NG237400, Pavir.2NG239500, Pavir.2NG244000, Pavir.2NG244400, Pavir.2NG248600, Pavir.2NG253500, Pavir.2NG256200, Pavir.2NG257800, Pavir.2NG262600, Pavir.2NG263400, Pavir.2NG263800, Pavir.2NG264000,
Pavir.2NG266200, Pavir.2NG268900, Pavir.2NG275900, Pavir.2NG276600, Pavir.2NG277000, Pavir.2NG283100, Pavir.2NG283200, Pavir.2NG284200, Pavir.2NG284800, Pavir.2NG287800, Pavir.2NG288300, Pavir.2NG294900, Pavir.2NG300100, Pavir.2NG303100, Pavir.2NG303700, Pavir.2NG306000, Pavir.2NG306300, Pavir.2NG310100, Pavir.2NG311600, Pavir.2NG312800, Pavir.2NG317700, Pavir.2NG318100, Pavir.2NG319000, Pavir.2NG319600, Pavir.2NG325900,
Pavir.2NG326800, Pavir.2NG327100, Pavir.2NG331900, Pavir.2NG333800, Pavir.2NG339300, Pavir.2NG340500, Pavir.2NG341400, Pavir.2NG343400, Pavir.2NG344100, Pavir.2NG347600, Pavir.2NG349400, Pavir.2NG352000, Pavir.2NG358700, Pavir.2NG359400, Pavir.2NG363200, Pavir.2NG363600, Pavir.2NG364600, Pavir.2NG365200, Pavir.2NG368800, Pavir.2NG372200, Pavir.2NG377300, Pavir.2NG383600, Pavir.2NG387800, Pavir.2NG395300, Pavir.2NG401800,
Pavir.2NG403300, Pavir.2NG404300, Pavir.2NG405500, Pavir.2NG406100, Pavir.2NG408100, Pavir.2NG408200, Pavir.2NG417400, Pavir.2NG424000, Pavir.2NG437700, Pavir.2NG438700, Pavir.2NG439700, Pavir.2NG440300, Pavir.2NG440600, Pavir.2NG441100, Pavir.2NG441200, Pavir.2NG444200, Pavir.2NG445700, Pavir.2NG445900, Pavir.2NG449900, Pavir.2NG452000, Pavir.2NG452900, Pavir.2NG460100, Pavir.2NG460700, Pavir.2NG469600, Pavir.2NG470600,
Pavir.2NG477900, Pavir.2NG478400, Pavir.2NG480700, Pavir.2NG484400, Pavir.2NG489500, Pavir.2NG496800, Pavir.2NG507700, Pavir.2NG509600, Pavir.2NG511600, Pavir.2NG512600, Pavir.2NG514800, Pavir.2NG515000, Pavir.2NG518600, Pavir.2NG518700, Pavir.2NG520200, Pavir.2NG521000, Pavir.2NG521300, Pavir.2NG531500, Pavir.2NG539000, Pavir.2NG540100, Pavir.2NG540800, Pavir.2NG541500, Pavir.2NG542100, Pavir.2NG545800, Pavir.2NG546900,
Pavir.2NG558600, Pavir.2NG560500, Pavir.2NG562600, Pavir.2NG563500, Pavir.2NG565400, Pavir.2NG568600, Pavir.2NG571100, Pavir.2NG572400, Pavir.2NG573700, Pavir.2NG574600, Pavir.2NG577900, Pavir.2NG578900, Pavir.2NG588000, Pavir.2NG588100, Pavir.2NG588700, Pavir.2NG588900, Pavir.2NG590600, Pavir.2NG591200, Pavir.2NG594100, Pavir.2NG595700, Pavir.2NG597900, Pavir.2NG601400, Pavir.2NG601900, Pavir.2NG603900, Pavir.2NG604900,
Pavir.2NG610000, Pavir.2NG612100, Pavir.2NG614000, Pavir.2NG620800, Pavir.2NG623200, Pavir.2NG623300, Pavir.2NG627300, Pavir.2NG628400, Pavir.2NG630000, Pavir.2NG630100, Pavir.2NG630500, Pavir.2NG631400, Pavir.2NG631900, Pavir.2NG634500, Pavir.2NG638200, Pavir.2NG638500, Pavir.2NG641500, Pavir.2NG641900, Pavir.2NG642000, Pavir.2NG646800, Pavir.2NG648400, Pavir.3KG012900, Pavir.3KG013000, Pavir.3KG014100, Pavir.3KG015500,
Pavir.3KG025000, Pavir.3KG025100, Pavir.3KG033500, Pavir.3KG037900, Pavir.3KG038000, Pavir.3KG039000, Pavir.3KG039600, Pavir.3KG046300, Pavir.3KG053400, Pavir.3KG053600, Pavir.3KG059900, Pavir.3KG060700, Pavir.3KG063700, Pavir.3KG064500, Pavir.3KG067300, Pavir.3KG068600, Pavir.3KG072500, Pavir.3KG073800, Pavir.3KG076400, Pavir.3KG076500, Pavir.3KG084100, Pavir.3KG084400, Pavir.3KG084900, Pavir.3KG085200, Pavir.3KG089300,
Pavir.3KG094000, Pavir.3KG098000, Pavir.3KG098100, Pavir.3KG098900, Pavir.3KG102500, Pavir.3KG108700, Pavir.3KG113900, Pavir.3KG115300, Pavir.3KG116400, Pavir.3KG117100, Pavir.3KG117400, Pavir.3KG118100, Pavir.3KG122500, Pavir.3KG124600, Pavir.3KG141100, Pavir.3KG141500, Pavir.3KG143800, Pavir.3KG144100, Pavir.3KG145500, Pavir.3KG145800, Pavir.3KG148300, Pavir.3KG151500, Pavir.3KG152800, Pavir.3KG153400, Pavir.3KG161600,
Pavir.3KG161700, Pavir.3KG171300, Pavir.3KG176200, Pavir.3KG178100, Pavir.3KG178600, Pavir.3KG189500, Pavir.3KG195500, Pavir.3KG199200, Pavir.3KG201000, Pavir.3KG201400, Pavir.3KG210200, Pavir.3KG213700, Pavir.3KG216700, Pavir.3KG222000, Pavir.3KG229700, Pavir.3KG231400, Pavir.3KG237200, Pavir.3KG237500, Pavir.3KG237700, Pavir.3KG238300, Pavir.3KG244200, Pavir.3KG246900, Pavir.3KG251400, Pavir.3KG253700, Pavir.3KG256300,
Pavir.3KG257900, Pavir.3KG263100, Pavir.3KG267800, Pavir.3KG269600, Pavir.3KG270200, Pavir.3KG272400, Pavir.3KG275200, Pavir.3KG285500, Pavir.3KG285900, Pavir.3KG287500, Pavir.3KG288700, Pavir.3KG296800, Pavir.3KG301800, Pavir.3KG302300, Pavir.3KG303600, Pavir.3KG312100, Pavir.3KG316300, Pavir.3KG316800, Pavir.3KG324700, Pavir.3KG327700, Pavir.3KG328800, Pavir.3KG332700, Pavir.3KG332800, Pavir.3KG340300, Pavir.3KG340400,
Pavir.3KG340500, Pavir.3KG343100, Pavir.3KG349000, Pavir.3KG353500, Pavir.3KG355200, Pavir.3KG355800, Pavir.3KG356500, Pavir.3KG357200, Pavir.3KG357700, Pavir.3KG366700, Pavir.3KG367600, Pavir.3KG368500, Pavir.3KG370900, Pavir.3KG382200, Pavir.3KG384000, Pavir.3KG385000, Pavir.3KG390500, Pavir.3KG390900, Pavir.3KG392400, Pavir.3KG392600, Pavir.3KG393300, Pavir.3KG396200, Pavir.3KG399900, Pavir.3KG400200, Pavir.3KG403000,
Pavir.3KG404100, Pavir.3KG404600, Pavir.3KG409500, Pavir.3KG409900, Pavir.3KG410700, Pavir.3KG412800, Pavir.3KG413300, Pavir.3KG415500, Pavir.3KG415900, Pavir.3KG417100, Pavir.3KG417200, Pavir.3KG419100, Pavir.3KG419700, Pavir.3KG426500, Pavir.3KG428500, Pavir.3KG430500, Pavir.3KG432300, Pavir.3KG433600, Pavir.3KG435700, Pavir.3KG444400, Pavir.3KG446200, Pavir.3KG451600, Pavir.3KG454500, Pavir.3KG455000, Pavir.3KG455800,
Pavir.3KG456500, Pavir.3KG456600, Pavir.3KG456900, Pavir.3KG459200, Pavir.3KG459600, Pavir.3KG465000, Pavir.3KG465400, Pavir.3KG466300, Pavir.3KG469200, Pavir.3KG472600, Pavir.3KG475600, Pavir.3KG481200, Pavir.3KG485300, Pavir.3KG486300, Pavir.3KG487400, Pavir.3KG494800, Pavir.3KG495900, Pavir.3KG501900, Pavir.3KG504800, Pavir.3KG511100, Pavir.3KG518000, Pavir.3KG518300, Pavir.3KG521100, Pavir.3KG522000, Pavir.3KG528000,
Pavir.3KG534100, Pavir.3KG534700, Pavir.3KG540900, Pavir.3KG541000, Pavir.3KG542200, Pavir.3KG542500, Pavir.3KG544300, Pavir.3KG544700, Pavir.3KG554300, Pavir.3KG557600, Pavir.3KG560000, Pavir.3KG561700, Pavir.3KG563000, Pavir.3KG563900, Pavir.3KG571000, Pavir.3KG573200, Pavir.3KG575700, Pavir.3KG575900, Pavir.3KG576700, Pavir.3NG011400, Pavir.3NG012100, Pavir.3NG013500, Pavir.3NG013900, Pavir.3NG016100, Pavir.3NG017600,
Pavir.3NG018300, Pavir.3NG028500, Pavir.3NG031800, Pavir.3NG031900, Pavir.3NG034500, Pavir.3NG039200, Pavir.3NG039700, Pavir.3NG040900, Pavir.3NG042600, Pavir.3NG049200, Pavir.3NG049700, Pavir.3NG050200, Pavir.3NG051000, Pavir.3NG051800, Pavir.3NG058900, Pavir.3NG059500, Pavir.3NG060500, Pavir.3NG061200, Pavir.3NG061300, Pavir.3NG063000, Pavir.3NG065200, Pavir.3NG066700, Pavir.3NG068100, Pavir.3NG068300, Pavir.3NG071800,
Pavir.3NG075000, Pavir.3NG076500, Pavir.3NG080000, Pavir.3NG080100, Pavir.3NG081000, Pavir.3NG082000, Pavir.3NG082300, Pavir.3NG083800, Pavir.3NG088800, Pavir.3NG092800, Pavir.3NG094200, Pavir.3NG095200, Pavir.3NG099300, Pavir.3NG100800, Pavir.3NG102400, Pavir.3NG102600, Pavir.3NG104300, Pavir.3NG105100, Pavir.3NG106600, Pavir.3NG108500, Pavir.3NG111500, Pavir.3NG114500, Pavir.3NG118100, Pavir.3NG118200, Pavir.3NG124000,
Pavir.3NG124900, Pavir.3NG126000, Pavir.3NG128000, Pavir.3NG130400, Pavir.3NG134000, Pavir.3NG137700, Pavir.3NG139100, Pavir.3NG139200, Pavir.3NG142300, Pavir.3NG149000, Pavir.3NG150500, Pavir.3NG154500, Pavir.3NG155600, Pavir.3NG159800, Pavir.3NG159900, Pavir.3NG160300, Pavir.3NG162100, Pavir.3NG167400, Pavir.3NG174700, Pavir.3NG174800, Pavir.3NG177500, Pavir.3NG179000, Pavir.3NG182000, Pavir.3NG185100, Pavir.3NG188500,
Pavir.3NG189400, Pavir.3NG191000, Pavir.3NG191400, Pavir.3NG194100, Pavir.3NG194900, Pavir.3NG196000, Pavir.3NG198500, Pavir.3NG200200, Pavir.3NG201000, Pavir.3NG204900, Pavir.3NG205400, Pavir.3NG205900, Pavir.3NG209300, Pavir.3NG210100, Pavir.3NG213000, Pavir.3NG216400, Pavir.3NG216900, Pavir.3NG220100, Pavir.3NG220500, Pavir.3NG223400, Pavir.3NG225200, Pavir.3NG227800, Pavir.3NG231300, Pavir.3NG232000, Pavir.3NG234200,
Pavir.3NG234400, Pavir.3NG236800, Pavir.3NG243100, Pavir.3NG245100, Pavir.3NG246700, Pavir.3NG250400, Pavir.3NG250800, Pavir.3NG251100, Pavir.3NG251500, Pavir.3NG262800, Pavir.3NG268100, Pavir.3NG270200, Pavir.3NG274900, Pavir.3NG277700, Pavir.3NG286400, Pavir.3NG292000, Pavir.3NG292900, Pavir.3NG294900, Pavir.3NG303900, Pavir.3NG305400, Pavir.3NG306900, Pavir.3NG307400, Pavir.3NG310300, Pavir.4KG004500, Pavir.4KG012400,
Pavir.4KG013700, Pavir.4KG015600, Pavir.4KG029100, Pavir.4KG033500, Pavir.4KG035300, Pavir.4KG035600, Pavir.4KG036200, Pavir.4KG037600, Pavir.4KG037900, Pavir.4KG041500, Pavir.4KG042800, Pavir.4KG043000, Pavir.4KG046700, Pavir.4KG047200, Pavir.4KG047300, Pavir.4KG048600, Pavir.4KG049300, Pavir.4KG052600, Pavir.4KG053100, Pavir.4KG053200, Pavir.4KG058000, Pavir.4KG058600, Pavir.4KG059700, Pavir.4KG061400, Pavir.4KG063900,
Pavir.4KG066100, Pavir.4KG072400, Pavir.4KG073800, Pavir.4KG075200, Pavir.4KG076300, Pavir.4KG078400, Pavir.4KG081300, Pavir.4KG090000, Pavir.4KG092600, Pavir.4KG093200, Pavir.4KG093800, Pavir.4KG097000, Pavir.4KG097100, Pavir.4KG097900, Pavir.4KG100700, Pavir.4KG100900, Pavir.4KG101700, Pavir.4KG102600, Pavir.4KG103300, Pavir.4KG103600, Pavir.4KG104500, Pavir.4KG105300, Pavir.4KG118100, Pavir.4KG118600, Pavir.4KG120500

Regulon: Pavir.7KG316000 targets
